Regulon: Cucsa.117700 targets
Species: Cucumis sativus
Database: PlantRegMap
Method: promoter scan with the factor's binding motif, no further support

Genes with the motif in their promoter (163):
Cucsa.170780, Cucsa.129480, Cucsa.237040, Cucsa.160470, Cucsa.310880, Cucsa.286230, Cucsa.259590, Cucsa.239810, Cucsa.104370, Cucsa.330590, Cucsa.306900, Cucsa.252770, Cucsa.237380, Cucsa.043440, Cucsa.201320, Cucsa.245630, Cucsa.016390, Cucsa.316100, Cucsa.365490, Cucsa.302620, Cucsa.157430, Cucsa.005110, Cucsa.100500, Cucsa.308630, Cucsa.071690,
Cucsa.024080, Cucsa.205740, Cucsa.104850, Cucsa.121750, Cucsa.196640, Cucsa.310990, Cucsa.365030, Cucsa.284250, Cucsa.395280, Cucsa.084270, Cucsa.231810, Cucsa.160720, Cucsa.092120, Cucsa.352590, Cucsa.103170, Cucsa.239180, Cucsa.288510, Cucsa.104430, Cucsa.218790, Cucsa.059720, Cucsa.334600, Cucsa.027400, Cucsa.157730, Cucsa.358620, Cucsa.077680,
Cucsa.078360, Cucsa.328020, Cucsa.218620, Cucsa.257190, Cucsa.385300, Cucsa.079680, Cucsa.343130, Cucsa.327160, Cucsa.121440, Cucsa.046970, Cucsa.117700, Cucsa.132140, Cucsa.289460, Cucsa.182190, Cucsa.061570, Cucsa.232470, Cucsa.368940, Cucsa.027690, Cucsa.090130, Cucsa.072920, Cucsa.250470, Cucsa.228490, Cucsa.238320, Cucsa.153480, Cucsa.141550,
Cucsa.160440, Cucsa.337890, Cucsa.307950, Cucsa.303150, Cucsa.160490, Cucsa.006220, Cucsa.107150, Cucsa.388030, Cucsa.137730, Cucsa.325890, Cucsa.258620, Cucsa.075780, Cucsa.272430, Cucsa.244470, Cucsa.272120, Cucsa.165600, Cucsa.271270, Cucsa.136470, Cucsa.323040, Cucsa.129490, Cucsa.285500, Cucsa.032160, Cucsa.034640, Cucsa.365180, Cucsa.363020,
Cucsa.307770, Cucsa.340030, Cucsa.283870, Cucsa.365250, Cucsa.309380, Cucsa.185620, Cucsa.229690, Cucsa.048270, Cucsa.260490, Cucsa.394690, Cucsa.184550, Cucsa.128230, Cucsa.002630, Cucsa.356520, Cucsa.065500, Cucsa.174460, Cucsa.096390, Cucsa.311570, Cucsa.148180, Cucsa.101210, Cucsa.256060, Cucsa.349240, Cucsa.245620, Cucsa.240190, Cucsa.075600,
Cucsa.197870, Cucsa.319810, Cucsa.111580, Cucsa.166990, Cucsa.169830, Cucsa.308620, Cucsa.175740, Cucsa.365070, Cucsa.272350, Cucsa.105750, Cucsa.165820, Cucsa.361170, Cucsa.029970, Cucsa.084310, Cucsa.357340, Cucsa.098000, Cucsa.153490, Cucsa.197180, Cucsa.083780, Cucsa.282080, Cucsa.031810, Cucsa.086790, Cucsa.306530, Cucsa.043540, Cucsa.237180,
Cucsa.360640, Cucsa.303840, Cucsa.283510, Cucsa.053660, Cucsa.102040, Cucsa.319110, Cucsa.197070, Cucsa.005030, Cucsa.251240, Cucsa.148060, Cucsa.105430, Cucsa.161830, Cucsa.157740
